Organism: Homo sapiens
Evidence: text mining, prediction, high-throughput screens or automatic expansion of pathway diagrams; not curated as such by hand

Text-mined or predicted regulation:
HR (Lysine-specific demethylase hairless) induces transcription of [this gene product] [ExTRI; PMID 10792504]
Transcription factors without a cited paper, each regulates transcription of [this gene product]: EP300 [ENCODE-distal]; ETS1 [RegNetwork, TRED, DoRothEA confidence D]

Target: CCL7
Identifier: P80098
Protein name: C-C motif chemokine 7